A KEGG organism pathway
Organism: Vicia villosa (hairy vetch) (Eukaryotes > Plants > Eudicots > Pea family)
Genes are placed on KEGG's reference pathway by orthology. The organism may not use every step.

[Genes]
- 131626191: ubiquitin-ribosomal protein eL40 fusion protein [K02927]
- 131626451: ubiquitin-ribosomal protein eL40 fusion protein [K02927]
- 131661262: ubiquitin-ribosomal protein eL40 fusion protein [K02927]
- 131603349: ubiquitin-ribosomal protein eS31 fusion protein-like [K02977]
- 131650730: ubiquitin-ribosomal protein eS31 fusion protein [K02977]
- 131595303: SKP1-like protein 1A [K03094]
- 131595304: SKP1-like protein 1A [K03094]
- 131596912: SKP1-like protein 14 [K03094]
- 131598981: SKP1-like protein 14 [K03094]
- 131598982: SKP1-like protein 14 [K03094]
- 131599768: SKP1-like protein 1A isoform X1 [K03094]
- 131599769: SKP1-like protein 1A isoform X1 [K03094]
- 131599770: SKP1-like protein 1A [K03094]
- 131601364: SKP1-like protein 1A [K03094]
- 131601365: SKP1-like protein 1 isoform X1 [K03094]
- 131601366: SKP1-like protein 1A isoform X1 [K03094]
- 131606006: SKP1-like protein 16 [K03094]
- 131606290: SKP1-like protein 1A isoform X1 [K03094]
- 131606292: SKP1-like protein 1A [K03094]
- 131606293: SKP1-like protein 1A [K03094]
- 131606294: SKP1-like protein 1A isoform X1 [K03094]
- 131606295: SKP1-like protein 1A [K03094]
- 131606296: SKP1-like protein 1A [K03094]
- 131606311: SKP1-like protein 1A [K03094]
- 131606313: SKP1-like protein 1A isoform X1 [K03094]
- 131606314: SKP1-like protein 1A isoform X1 [K03094]
- 131606315: SKP1-like protein 1A [K03094]
- 131606316: SKP1-like protein 1A [K03094]
- 131606317: SKP1-like protein 1A isoform X1 [K03094]
- 131606320: SKP1-like protein 1A [K03094]
- 131606321: SKP1-like protein 1A [K03094]
- 131612496: SKP1-like protein 1A [K03094]
- 131617300: SKP1-like protein 14 [K03094]
- 131630402: SKP1-like protein 14 [K03094]
- 131630612: uncharacterized protein LOC131630612 [K03094]
- 131631723: SKP1-like protein 14 [K03094]
- 131631736: SKP1-like protein 14 [K03094]
- 131631738: SKP1-like protein 14 [K03094]
- 131638821: SKP1-like protein 14 [K03094]
- 131647922: uncharacterized protein LOC131647922 [K03094]
- 131652014: SKP1-like protein 1B [K03094]
- 131652015: SKP1-like protein 1A [K03094]
- 131620768: ubiquitin-activating enzyme E1 1-like [K03178; EC 6.2.1.45]
- 131628763: ubiquitin-activating enzyme E1 1-like [K03178; EC 6.2.1.45]
- 131662138: ubiquitin-activating enzyme E1 1-like [K03178; EC 6.2.1.45]
- 131595171: cullin-1 [K03347]
- 131610851: cullin-1-like [K03347]
- 131631710: cullin-1-like [K03347]
- 131621027: anaphase-promoting complex subunit 1 isoform X1 [K03348]
- 131602454: anaphase-promoting complex subunit 2 isoform X1 [K03349]
- 131609260: cell division cycle protein 27 homolog B-like isoform X1 [K03350]
- 131609265: cell division cycle protein 27 homolog B-like isoform X1 [K03350]
- 131652893: cell division cycle protein 27 homolog B-like [K03350]
- 131602734: anaphase-promoting complex subunit 4 [K03351]
- 131615858: anaphase-promoting complex subunit 5 [K03352]
- 131620414: anaphase-promoting complex subunit 6-like [K03353]
- 131624913: anaphase-promoting complex subunit 6-like [K03353]
- 131638375: anaphase-promoting complex subunit 7 [K03354]
- 131616926: anaphase-promoting complex subunit 8-like [K03355]
- 131620288: anaphase-promoting complex subunit 8-like [K03355]
- 131640261: anaphase-promoting complex subunit 10 [K03357]
- 131595890: cell division cycle 20.2, cofactor of APC complex-like isoform X1 [K03363]
- 131601783: cell division cycle 20.1, cofactor of APC complex-like [K03363]
- 131610896: cell division cycle 20.2, cofactor of APC complex-like [K03363]
- 131625929: cell division cycle 20.1, cofactor of APC complex-like [K03363]
- 131625931: cell division cycle 20.1, cofactor of APC complex-like [K03363]
- 131625949: cell division cycle 20.2, cofactor of APC complex-like [K03363]
- 131647106: cell division cycle 20.2, cofactor of APC complex-like [K03363]
- 131651495: cell division cycle 20.1, cofactor of APC complex-like [K03363]
- 131637229: B-type cell cycle switch protein ccs52A [K03364]
- 131655547: B-type cell cycle switch protein ccs52B [K03364]
- 131656095: B-type cell cycle switch protein ccs52B-like [K03364]
- 131601747: RING-box protein 1a [K03868; EC 2.3.2.32]
- 131626399: RING-box protein 1a [K03868; EC 2.3.2.32]
- 131629058: RING-box protein 1a-like [K03868; EC 2.3.2.32]
- 131628844: cullin-3A-like [K03869]
- 131634734: cullin-3A-like [K03869]
- 131634736: cullin-3A-like [K03869]
- 131643084: cullin-3A-like [K03869]
- 131646414: cullin-3A-like [K03869]
- 131646417: cullin-3A-like [K03869]
- 131646418: cullin-3A-like isoform X1 [K03869]
- 131646420: cullin-3A-like [K03869]
- 131649580: cullin-3A-like [K03869]
- 131649583: cullin-3A-like [K03869]
- 131651636: cullin-3A-like [K03869]
- 131652842: cullin-3B-like [K03869]
- 131602015: uncharacterized protein LOC131602015 [K03872]
- 131636022: uncharacterized protein LOC131636022 [K03872]
- 131594695: uncharacterized protein LOC131594695 isoform X1 [K03873]
- 131636436: uncharacterized protein LOC131636436 isoform X1 [K03873]
- 131596019: F-box protein SKP2A-like [K03875]
- 131593301: E3 ubiquitin-protein ligase DIS1-like [K04506; EC 2.3.2.27]
- 131593405: E3 ubiquitin-protein ligase SINAT3-like [K04506; EC 2.3.2.27]
- 131596143: E3 ubiquitin-protein ligase SINAT5-like [K04506; EC 2.3.2.27]
- 131603100: E3 ubiquitin-protein ligase SINA-like 10 [K04506; EC 2.3.2.27]
- 131604996: E3 ubiquitin-protein ligase SINA-like 10 [K04506; EC 2.3.2.27]
- 131610197: E3 ubiquitin-protein ligase SINAT2-like [K04506; EC 2.3.2.27]
- 131616748: E3 ubiquitin-protein ligase DIS1-like [K04506; EC 2.3.2.27]
- 131617525: E3 ubiquitin-protein ligase SINA-like 10 isoform X1 [K04506; EC 2.3.2.27]
- 131620909: E3 ubiquitin-protein ligase SINA-like 10 [K04506; EC 2.3.2.27]
- 131620911: E3 ubiquitin-protein ligase SINA-like 10 [K04506; EC 2.3.2.27]
- 131623457: E3 ubiquitin-protein ligase SINA-like 10 [K04506; EC 2.3.2.27]
- 131628215: E3 ubiquitin-protein ligase SINAT2-like [K04506; EC 2.3.2.27]
- 131637570: E3 ubiquitin-protein ligase SINA-like 10 [K04506; EC 2.3.2.27]
- 131644742: E3 ubiquitin-protein ligase SINAT2-like [K04506; EC 2.3.2.27]
- 131661299: E3 ubiquitin-protein ligase SINAT5-like [K04506; EC 2.3.2.27]
- 131616477: probable ubiquitin-conjugating enzyme E2 33 [K04554; EC 2.3.2.23]
- 131630473: ubiquitin-conjugating enzyme E2 27-like [K04649; EC 2.3.2.23]
- 131661006: ubiquitin-conjugating enzyme E2 27-like [K04649; EC 2.3.2.23]
- 131652476: E4 SUMO-protein ligase PIAL2 [K04706; EC 2.3.2.-]
- 131607158: ubiquitin-conjugating enzyme E2 20-like [K06688; EC 2.3.2.23]
- 131613556: uncharacterized protein LOC131613556 [K06688; EC 2.3.2.23]
- 131622731: uncharacterized protein LOC131622731 [K06688; EC 2.3.2.23]
- 131652509: ubiquitin-conjugating enzyme E2 19-like [K06688; EC 2.3.2.23]
- 131602159: ubiquitin-conjugating enzyme E2 28-like [K06689; EC 2.3.2.23]
- 131609480: ubiquitin-conjugating enzyme E2 28-like [K06689; EC 2.3.2.23]
- 131610728: ubiquitin-conjugating enzyme E2-17 kDa-like [K06689; EC 2.3.2.23]
- 131612217: uncharacterized protein LOC131612217 [K06689; EC 2.3.2.23]
- 131620836: ubiquitin-conjugating enzyme E2 28 [K06689; EC 2.3.2.23]
- 131623410: ubiquitin-conjugating enzyme E2 28-like [K06689; EC 2.3.2.23]
- 131624485: ubiquitin-conjugating enzyme E2-17 kDa-like [K06689; EC 2.3.2.23]
- 131627849: uncharacterized protein LOC131627849 [K06689; EC 2.3.2.23]
- 131629030: ubiquitin-conjugating enzyme E2 28-like [K06689; EC 2.3.2.23]
- 131632378: ubiquitin-conjugating enzyme E2 28-like [K06689; EC 2.3.2.23]
- 131641749: ubiquitin-conjugating enzyme E2-17 kDa-like [K06689; EC 2.3.2.23]
- 131644789: ubiquitin-conjugating enzyme E2 28-like [K06689; EC 2.3.2.23]
- 131602399: polyubiquitin 11-like [K08770]
- 131602401: polyubiquitin-like [K08770]
- 131602464: polyubiquitin-like [K08770]
- 131602666: polyubiquitin [K08770]
- 131602673: polyubiquitin-like [K08770]
- 131637136: polyubiquitin [K08770]
- 131643449: polyubiquitin [K08770]
- 131644586: polyubiquitin 11-like [K08770]
- 131644587: polyubiquitin-like [K08770]
- 131644596: polyubiquitin 11 [K08770]
- 131644597: polyubiquitin 11-like [K08770]
- 131658690: polyubiquitin 11-like [K08770]
- 131616220: E3 ubiquitin-protein ligase CHIP-like [K09561; EC 2.3.2.27]
- 131616392: E3 ubiquitin-protein ligase CHIP-like [K09561; EC 2.3.2.27]
- 131620725: protein DAMAGED DNA-BINDING 2-like [K10140]
- 131634886: protein DAMAGED DNA-BINDING 2-like [K10140]
- 131616024: E3 ubiquitin-protein ligase COP1 isoform X1 [K10143; EC 2.3.2.27]
- 131621093: E3 ubiquitin-protein ligase COP1 [K10143; EC 2.3.2.27]
- 131595532: E3 ubiquitin-protein ligase MIEL1-like [K10144; EC 2.3.2.27]
- 131596222: probable E3 ubiquitin-protein ligase RZFP34 [K10144; EC 2.3.2.27]
- 131596227: probable E3 ubiquitin-protein ligase RZFP34 [K10144; EC 2.3.2.27]
- 131638376: E3 ubiquitin-protein ligase MIEL1-like [K10144; EC 2.3.2.27]
- 131660813: WD repeat-containing protein ATCSA-1 [K10570]
- 131652516: light-mediated development protein DET1 isoform X1 [K10571]
- 131629686: ubiquitin-conjugating enzyme E2 2 [K10573; EC 2.3.2.23]
- 131634259: ubiquitin-conjugating enzyme E2 2 [K10573; EC 2.3.2.23]
- 131635492: ubiquitin-conjugating enzyme E2 2-like [K10573; EC 2.3.2.23]
- 131601983: ubiquitin-conjugating enzyme E2 7-like [K10575; EC 2.3.2.23]
- 131621413: ubiquitin-conjugating enzyme E2 7 [K10575; EC 2.3.2.23]
- 131631226: ubiquitin-conjugating enzyme E2 7-like [K10575; EC 2.3.2.23]
- 131631235: ubiquitin-conjugating enzyme E2 7-like [K10575; EC 2.3.2.23]
- 131645866: ubiquitin-conjugating enzyme E2 7-like [K10575; EC 2.3.2.23]
- 131653892: ubiquitin-conjugating enzyme E2 7 [K10575; EC 2.3.2.23]
- 131603653: ubiquitin-conjugating enzyme E2 4-like [K10576; EC 2.3.2.23]
- 131616622: ubiquitin-conjugating enzyme E2 5-like [K10576; EC 2.3.2.23]
- 131622397: ubiquitin-conjugating enzyme E2 4-like [K10576; EC 2.3.2.23]
- 131625239: ubiquitin-conjugating enzyme E2 4-like [K10576; EC 2.3.2.23]
- 131627434: ubiquitin-conjugating enzyme E2 5-like [K10576; EC 2.3.2.23]
- 131635972: ubiquitin-conjugating enzyme E2 4-like [K10576; EC 2.3.2.23]
- 131596043: SUMO-conjugating enzyme UBC9 [K10577]
- 131596052: SUMO-conjugating enzyme UBC9 [K10577]
- 131639334: SUMO-conjugating enzyme SCE1 [K10577]
- 131652218: SUMO-conjugating enzyme SCE1-like [K10577]
- 131602430: ubiquitin-conjugating enzyme E2 32 [K10578; EC 2.3.2.23]
- 131632961: ubiquitin-conjugating enzyme E2 32-like [K10578; EC 2.3.2.23]
- 131660055: ubiquitin-conjugating enzyme E2 32-like [K10578; EC 2.3.2.23]
- 131652130: NEDD8-conjugating enzyme Ubc12 [K10579; EC 2.3.2.34]
- 131653427: ubiquitin-conjugating enzyme E2 35 [K10580; EC 2.3.2.23]
- 131653428: uncharacterized protein LOC131653428 isoform X1 [K10580; EC 2.3.2.23]
- 131602685: probable ubiquitin-conjugating enzyme E2 24 [K10581; EC 2.3.2.24]
- 131602943: putative ubiquitin-conjugating enzyme E2 38 [K10581; EC 2.3.2.24]
- 131607658: putative ubiquitin-conjugating enzyme E2 39 [K10581; EC 2.3.2.24]
- 131607660: putative ubiquitin-conjugating enzyme E2 38 [K10581; EC 2.3.2.24]
- 131620346: probable ubiquitin-conjugating enzyme E2 25 [K10581; EC 2.3.2.24]
- 131627981: putative ubiquitin-conjugating enzyme E2 38 [K10581; EC 2.3.2.24]
- 131627982: putative ubiquitin-conjugating enzyme E2 38 [K10581; EC 2.3.2.24]
- 131628000: putative ubiquitin-conjugating enzyme E2 38 [K10581; EC 2.3.2.24]
- 131628010: putative ubiquitin-conjugating enzyme E2 38 [K10581; EC 2.3.2.24]
- 131637033: probable ubiquitin-conjugating enzyme E2 24 [K10581; EC 2.3.2.24]
- 131637962: probable ubiquitin-conjugating enzyme E2 23 [K10581; EC 2.3.2.24]
- 131644957: probable ubiquitin-conjugating enzyme E2 24 [K10581; EC 2.3.2.24]
- 131647830: putative ubiquitin-conjugating enzyme E2 38 [K10581; EC 2.3.2.24]
- 131647831: putative ubiquitin-conjugating enzyme E2 38 [K10581; EC 2.3.2.24]
- 131647832: putative ubiquitin-conjugating enzyme E2 38 [K10581; EC 2.3.2.24]
- 131649273: probable ubiquitin-conjugating enzyme E2 23 [K10581; EC 2.3.2.24]
- 131623690: ubiquitin-conjugating enzyme E2 22 [K10583; EC 2.3.2.23]
- 131611018: E3 ubiquitin-protein ligase UPL7-like [K10588; EC 2.3.2.26]
- 131641464: E3 ubiquitin-protein ligase UPL7-like [K10588; EC 2.3.2.26]
- 131595292: E3 ubiquitin-protein ligase UPL6 [K10589; EC 2.3.2.26]
- 131602161: E3 ubiquitin-protein ligase UPL3 [K10590; EC 2.3.2.26]
- 131644577: E3 ubiquitin-protein ligase UPL4 [K10590; EC 2.3.2.26]
- 131660469: E3 ubiquitin-protein ligase UPL3-like isoform X1 [K10590; EC 2.3.2.26]
- 131660486: E3 ubiquitin-protein ligase UPL3-like [K10590; EC 2.3.2.26]
- 131603030: E3 ubiquitin-protein ligase UPL1-like isoform X1 [K10592; EC 2.3.2.26]
- 131620680: E3 ubiquitin-protein ligase UPL2-like [K10592; EC 2.3.2.26]
- 131660951: E3 ubiquitin-protein ligase UPL1-like [K10592; EC 2.3.2.26]
- 131594565: probable ubiquitin conjugation factor E4 [K10597; EC 2.3.2.27]
- 131652272: peptidyl-prolyl cis-trans isomerase CYP65 [K10598; EC 5.2.1.8]
- 131595821: pre-mRNA-processing factor 19 homolog 2-like [K10599; EC 2.3.2.27]
- 131623953: ERAD-associated E3 ubiquitin-protein ligase HRD1A-like [K10601; EC 2.3.2.27]
- 131647111: ERAD-associated E3 ubiquitin-protein ligase HRD1B-like [K10601; EC 2.3.2.27]
- 131641803: cullin-4-like [K10609]
- 131603285: DNA damage-binding protein 1a [K10610]
- 131603592: SUMO-activating enzyme subunit 1A-like [K10684; EC 6.2.1.45]
- 131616742: SUMO-activating enzyme subunit 2 [K10685; EC 6.2.1.45]
- 131627171: NEDD8-activating enzyme E1 catalytic subunit [K10686; EC 6.2.1.64]
- 131622658: anaphase-promoting complex subunit 13 [K12456]
- 131603401: constitutive photomorphogenesis protein 10 [K20217; EC 2.3.2.23]

The pathway described above: Ubiquitin mediated proteolysis - Vicia villosa (hairy vetch)
KEGG pathway vvo04120
Class: Genetic Information Processing > Folding, sorting and degradation
